Organism: Pseudomonas saudiphocaensis. Proteins placed by automatic annotation (unreviewed entries).

Sub-pathway: precorrin-2 from uroporphyrinogen III
Step 1 of 1: uroporphyrinogen-III C-methyltransferase (EC 2.1.1.107); sirohydrochlorin ferrochelatase (EC 4.99.1.4); precorrin-2 dehydrogenase (EC 1.3.1.76). Genes: cysG (BN1079_00449, A0A078LKE1)
  uroporphyrinogen III + 2 S-adenosyl-L-methionine = precorrin-2 + 2 S-adenosyl-L-homocysteine + H(+) [RHEA:32459]
  siroheme + 2 H(+) = sirohydrochlorin + Fe(2+) [RHEA:24360]
  precorrin-2 + NAD(+) = sirohydrochlorin + NADH + 2 H(+) [RHEA:15613]

Pathway: siroheme biosynthesis (porphyrin-containing compound metabolism) in Pseudomonas saudiphocaensis.
